L-arabinan degradation in Lachnellula willkommii

Class: Glycan metabolism. Proteins placed by automatic annotation (unreviewed entries).

Other members. Genes: abfA_1 (LAWI1_G007565, A0A559M1C4), abfC (LAWI1_G003185, A0A559M6A3), abnA (LAWI1_G003386, A0A559MAQ7), abfB (LAWI1_G007324, A0A559MFF3)
